A KEGG organism pathway
Organism: Hyphobacterium sp. CCMP332 (Prokaryotes > Bacteria > Alphaproteobacteria > Hyphobacterium)
The steps and any description are KEGG's general ones. This genome's genes are matched to them by orthology.

[Interactions and regulation (reference wiring, genes placed by orthology)]
  HXX25_09355 [ampC] inhibits beta-Lactam antibiotics.
  beta-Lactam antibiotics inhibits HXX25_04050 [mrcA]/HXX25_07380 [mrcA]/HXX25_10715 [mrcA], mrdA, HXX25_02205 [ftsI] and the complex of HXX25_05620 [acrB] + HXX25_05615 [acrA] + HXX25_07040 [tolC]/HXX25_08795 [oprM].
  beta-Lactam antibiotics indirectly activates HXX25_11330 [ampG] and HXX25_01965 [oppA] group (HXX25_01965 [oppA], HXX25_07575 [oppA], HXX25_13050 [oppA], HXX25_07595 [oppB], HXX25_07590 [oppC], HXX25_09825 [oppF]).
  beta-Lactam antibiotics activates HXX25_01950 [blaR1].
  HXX25_01950 [blaR1] inhibits HXX25_01945 [blaI].
  HXX25_01965 [oppA] group indirectly activates nagZ/HXX25_08430 [nagZ].
  nagZ/HXX25_08430 [nagZ] indirectly inhibits HXX25_01945 [blaI].
  HXX25_11330 [ampG] indirectly activates nagZ/HXX25_08430 [nagZ].

[Genes]
  HXX25_11330: MFS transporter [K08218]
  nagZ (HXX25_06995): beta-N-acetylhexosaminidase [K01207; EC 3.2.1.52]
  HXX25_08430: glycoside hydrolase family 3 protein [K01207; EC 3.2.1.52]
  HXX25_09355: beta-lactamase family protein [K01467; EC 3.5.2.6]
  HXX25_01965: peptide ABC transporter substrate-binding protein [K15580]
  HXX25_07575: peptide ABC transporter substrate-binding protein [K15580]
  HXX25_13050: peptide ABC transporter substrate-binding protein [K15580]
  HXX25_07595: ABC transporter permease subunit [K15581]
  HXX25_07590: ABC transporter permease subunit [K15582]
  HXX25_09825: ABC transporter ATP-binding protein [K10823, K15583]
  HXX25_01950: peptidoglycan DD-metalloendopeptidase family protein [K02172]
  HXX25_01945: BlaI/MecI/CopY family transcriptional regulator [K02171]
  HXX25_05615: efflux RND transporter periplasmic adaptor subunit [K03585]
  HXX25_05620: efflux RND transporter permease subunit [K18138]
  HXX25_08795: efflux transporter outer membrane subunit [K18139]
  HXX25_07040: TolC family outer membrane protein [K12340]
  HXX25_04050: penicillin-binding protein 1A [K05366; EC 2.4.99.28, 3.4.16.4]
  HXX25_07380: PBP1A family penicillin-binding protein [K05366; EC 2.4.99.28, 3.4.16.4]
  HXX25_10715: PBP1A family penicillin-binding protein [K05366; EC 2.4.99.28, 3.4.16.4]
  mrdA (HXX25_02480): penicillin-binding protein 2 [K05515; EC 3.4.16.4]
  HXX25_02205: penicillin-binding protein 2 [K03587; EC 3.4.16.4]

This pathway is beta-Lactam resistance - Hyphobacterium sp. CCMP332.
KEGG pathway hyt01501
Class: Human Diseases > Drug resistance: antimicrobial
